Carbohydrate-active enzymes of one genome, by CAZy family (locus or protein name [GenBank protein]).
Glycoside Hydrolases (GH) in 35 proteins; GlycosylTransferases (GT) in 48 proteins; Polysaccharide Lyases (PL) in 1 proteins; Carbohydrate Esterases (CE) in 13 proteins; Auxiliary Activitys (AA) in 2 proteins; Carbohydrate-Binding Modules (CBM) in 18 proteins

GH1
  GD442_17815 [QGY36628.1]
GH4
  GD442_25420 (CelF) [QGY38076.1]
GH5
  GD442_16685 [QGY36409.1]
GH8
  GD442_12535 [QGY35623.1]
GH13
  GD442_19345 (MalL) [QGY36926.1]
  GD442_02130 [QGY33659.1]
  GD442_16480 (AmyS) [QGY36370.1]
  GD442_05725 [QGY34314.1]
  GD442_03200 (TreC) [QGY33852.1]
GH18
  GD442_17640 [QGY36594.1]
GH18+CBM2
  GD442_02205 [QGY33674.1]
GH18+CE4+GT2
  GD442_16185 [QGY38410.1]
GH23
  GD442_27525 [QGY38581.1]
  GD442_26990 [QGY38483.1]
  GD442_08130 [QGY34781.1]
  GD442_11800 [QGY35486.1]
GH25
  GD442_16275 [QGY36330.1]
  GD442_17460 [QGY36559.1]
  GD442_18065 [QGY36676.1]
  GD442_10875 [QGY35308.1]
  GD442_13205 [QGY35750.1]
GH32
  GD442_03935 (ScrB) [QGY33972.1]
GH73
  GD442_11815 [QGY35489.1]
  GD442_04540 [QGY34093.1]
GH113
  GD442_15360 [QGY36161.1]
GH126
  GD442_25490 [QGY38090.1]
GH170
  GD442_04270 [QGY34039.1]
  GD442_04095 [QGY34004.1]
  GD442_04125 [QGY34010.1]
GHnc
  GD442_09285 [QGY35004.1]
GT1
  GD442_09780 [QGY35100.1]
  GD442_13095 [QGY35731.1]
  GD442_12380 [QGY35592.1]
GT2
  GD442_05975 [QGY34364.1]
  GD442_10655 [QGY35265.1]
  GD442_16200 [QGY36316.1]
  GD442_26525 [QGY38292.1]
  GD442_25560 [QGY38104.1]
  GD442_26510 [QGY38289.1]
  GD442_07770 [QGY34710.1]
  GD442_05955 [QGY34360.1]
  GD442_26495 [QGY38286.1]
GT2+GT2
  GD442_14155 [QGY35935.1]
  GD442_09155 [QGY34980.1]
  GD442_14150 [QGY38396.1]
  GD442_02500 [QGY38353.1]
  GD442_14135 [QGY35932.1]
  GD442_02485 [QGY33730.1]
GT4
  GD442_26465 [QGY38280.1]
  GD442_07495 (BshA) [QGY34659.1]
  GD442_07775 [QGY34711.1]
  GD442_25720 [QGY38136.1]
  GD442_23360 [QGY37700.1]
GT4+GT2
  GD442_01630 [QGY33568.1]
GT5
  GD442_23890 (GlgA) [QGY38443.1]
GT26
  GD442_25705 [QGY38133.1]
  GD442_13445 [QGY35798.1]
  GD442_26460 [QGY38279.1]
GT28
  GD442_17755 [QGY36617.1]
  GD442_02520 [QGY33736.1]
  GD442_20860 (MurG) [QGY37215.1]
  GD442_18810 (MurG) [QGY38420.1]
GT35
  GD442_23885 (GlgP) [QGY37803.1]
GT51
  GD442_02765 [QGY33767.1]
  GD442_05325 [QGY34239.1]
  GD442_07100 [QGY34581.1]
  GD442_26240 [QGY38236.1]
  GD442_10935 [QGY35319.1]
  GD442_07565 [QGY34673.1]
GT102
  GD442_10660 [QGY35266.1]
GT119
  GD442_18815 (SpovE) [QGY36823.1]
  GD442_19005 [QGY36859.1]
  GD442_20080 [QGY37069.1]
  GD442_05950 [QGY34359.1]
GT121
  GD442_07765 [QGY34709.1]
GTnc+GTnc
  GD442_16640 [QGY36401.1]
PL12
  GD442_25710 (fragment) [QGY38134.1]
CE4
  GD442_09245 [QGY34998.1]
  GD442_09310 [QGY35009.1]
  GD442_14905 [QGY36080.1]
  GD442_13780 [QGY35865.1]
  GD442_08680 [QGY34888.1]
  GD442_18295 [QGY36721.1]
  GD442_17170 (PdaB) [QGY36503.1]
  GD442_25395 [QGY38071.1]
  GD442_00870 (PdaB) [QGY33457.1]
  GD442_02400 (PdaA) [QGY33713.1]
CE9
  GD442_19555 (NagA) [QGY38426.1]
CE14
  GD442_07490 (Bshb1) [QGY34658.1]
AA10
  GD442_13230 [QGY35755.1]
AA10+CBM5
  GD442_13090 [QGY35730.1]
CBM5
  GD442_15265 [QGY36144.1]
CBM32
  GD442_08865 [QGY34924.1]
  GD442_11590 [QGY35446.1]
CBM34+GH13
  GD442_19340 [QGY36925.1]
CBM41+CBM48+GH13
  GD442_12780 (PulA) [QGY35669.1]
CBM48+GH13
  GD442_23905 (GlgB) [QGY37806.1]
CBM50
  GD442_07255 [QGY34612.1]
  GD442_21710 (ExsA) [QGY37382.1]
  GD442_07220 [QGY34605.1]
  GD442_21865 (SpoviD) [QGY37412.1]
CBM50+CBM50
  GD442_17830 [QGY36631.1]
CBM50+CBM50+GH18
  GD442_17120 [QGY36493.1]
CBM68+CBM48+GH13
  GD442_23085 (PulA) [QGY37645.1]
CBM92
  GD442_16680 (fragment) [QGY36408.1]

The entry described above is Bacillus sp. A260.